Teichoic acid biosynthesis - Bifidobacterium bifidum S17
KEGG pathway bbi00552
Organism: Bifidobacterium bifidum S17 (Prokaryotes > Bacteria > Actinomycetota > Bifidobacterium)
Projected from a reference pathway through KEGG orthologs, so not all of it need apply to this organism.
Class: Metabolism > Glycan biosynthesis and metabolism

Teichoic acids (TAs) are a class of cell surface glycopolymers found in the cell wall of Gram-positive bacteria. They are anionic polymers consisting of glycerol phosphate (GroP) or ribitol phosphate (RboP) repeat units linked by phosphodiester bonds. There are two types of teichoic acids: wall teichoic acid (WTA), which is attached to peptidoglycan by a disaccharide linkage unit, and lipoteichoic acid (LTA), which is attached to the plasma membrane by the Glc-DAG anchor. The repat units of both WTA and LTA may further be modified by glycosyl residues and/or D-alanine esters, generating structural variations.

## Reactions
* di-trans,poly-cis-Undecaprenyl diphosphate => di-trans,poly-cis-Undecaprenyl phosphate. di-trans,poly-cis-Undecaprenyl diphosphate + H2O <=> di-trans,poly-cis-Undecaprenyl phosphate + Orthophosphate (R05627, EC 3.6.1.27). Catalysed by undecaprenyl-diphosphatase: bacA (BBIF_0968).
* UDP-N-acetyl-D-glucosamine + di-trans,poly-cis-Undecaprenyl phosphate => N-Acetyl-alpha-D-glucosaminyl-diphospho-ditrans,octacis-undecaprenol. UDP-N-acetyl-D-glucosamine + di-trans,poly-cis-Undecaprenyl phosphate <=> N-Acetyl-alpha-D-glucosaminyl-diphospho-ditrans,octacis-undecaprenol + UMP (R12859, EC 2.7.8.33). Catalysed by UDP-GlcNAc:undecaprenyl-phosphate/decaprenyl-phosphate GlcNAc-1-phosphate transferase: rfe (BBIF_1347).
* CDP-ribitol + Und-PP-GlcNAc-ManNAc-GroP-RboP => PolyRboP-WTA. n CDP-ribitol + Und-PP-GlcNAc-ManNAc-GroP-RboP <=> n CMP + PolyRboP-WTA (R12865, EC 2.7.8.47). Catalysed by CDP-ribitol ribitolphosphotransferase / teichoic acid ribitol-phosphate polymerase: BBIF_0729, BBIF_0730.
* (GlcNAc)1 (Gro)2 (ManNAc)1 (P)2 (PP-Und)1 + CDP-ribitol => (GlcNAc)1 (Gro)2 (ManNAc)1 (Rib-ol)1 (*)1 (P)3 (PP-Und)1. n CDP-ribitol + G13172 <=> n CMP + G13173 (R12869, EC 2.7.8.14). Catalysed by CDP-ribitol ribitolphosphotransferase / teichoic acid ribitol-phosphate polymerase: BBIF_0729, BBIF_0730.

## Other genes on the map
* BBIF_0411: Transcriptional regulator containing cell envelope-related transcriptional attenuator domain [K01005; EC 2.7.8.-]
